MapMan bin: DNA damage response > mismatch repair (MMR) > MLH1-PMS1 heterodimer > component MLH1
Species: Brachypodium distachyon
Database: MapMan bin assignment (PLAZA 5.0)
Identifier: 14.7.2.1
Parent bin: DNA damage response > mismatch repair (MMR) > MLH1-PMS1 heterodimer

Genes assigned to this bin (1):
- LOC100845473 (DNA mismatch repair protein MLH1)
